# Protein translocation > mitochondrion > outer mitochondrion membrane TOM translocation system > component Tom20

Organism: Carpinus fangiana
Source: MapMan bin assignment (PLAZA 5.0)

Genes assigned to this bin (2):
- Cfa007228
- Cfa009366

Identifier: 23.2.1.5
Parent bin: Protein translocation > mitochondrion > outer mitochondrion membrane TOM translocation system
